Organism: Nicotiana tabacum. Proteins placed by automatic annotation (unreviewed entries).

Sub-pathway: 3,4',5-trihydroxystilbene from trans-4-coumarate
Step 1 of 2: 4-coumarate--CoA ligase (EC 6.2.1.12). Genes: LOC107803965 (A0A1S4B384), LOC107810554 (A0A1S4BPM6)
  (E)-4-coumarate + ATP + CoA = (E)-4-coumaroyl-CoA + AMP + diphosphate [RHEA:19641]
Step 1 of 2: 4-coumarate--CoA ligase (EC 6.2.1.12). Genes: Q42943
  (E)-4-coumarate + ATP + CoA = (E)-4-coumaroyl-CoA + AMP + diphosphate [RHEA:19641]
  (E)-4-coumaroyl-AMP + CoA = (E)-4-coumaroyl-CoA + AMP + H(+) [RHEA:72423]
  (E)-4-coumarate + ATP + H(+) = (E)-4-coumaroyl-AMP + diphosphate [RHEA:72419]

Not placed at a step:
Member: long-chain-fatty-acid--CoA ligase (EC 6.2.1.3). Genes: LOC107780776 (A0A1S3YXJ8), LOC107793159 (A0A1S4A2S1), LOC107794693 (A0A1S4A7T0), LOC107795838 (A0A1S4ABN8), LOC107799429 (A0A1S4AN21), LOC107799911 (A0A1S4APE9), LOC107817773 (A0A1S4CDA0), LOC107819620 (A0A1S4CJQ0), LOC107826135 (A0A1S4D5M0)
  a long-chain fatty acid + ATP + CoA = a long-chain fatty acyl-CoA + AMP + diphosphate [RHEA:15421]
Other members. Genes: LOC107761282 (A0A1S3X4Z3), LOC107761717 (A0A1S3X6H3), LOC107767884 (A0A1S3XRA5), LOC107769691 (A0A1S3XWU5), LOC107769758 (A0A1S3XX23), LOC107770426 (A0A1S3XZS5), LOC107771201 (A0A1S3Y1D0), LOC107774192 (A0A1S3YAB1), LOC107775594 (A0A1S3YF81), LOC107776019 (A0A1S3YGR1), LOC107779070 (A0A1S3YSG9), LOC107780299 (A0A1S3YWK5), LOC107780988 (A0A1S3YYE8), LOC107782888 (A0A1S3Z4I4), LOC107783309 (A0A1S3Z5U0), LOC107783543 (A0A1S3Z730), LOC107785166 (A0A1S3ZBW3), LOC107785394 (A0A1S3ZCK4), LOC107785405 (A0A1S3ZD81), LOC107785570 (A0A1S3ZDP9), LOC107787414 (A0A1S3ZJF6), LOC107788339 (A0A1S3ZMB1), LOC107788905 (A0A1S3ZP36), LOC107789300 (A0A1S3ZQN3), LOC107789739 (A0A1S3ZRX7), LOC107790326 (A0A1S3ZTJ1), LOC107791485 (A0A1S3ZX81), LOC107792425 (A0A1S4A0K8), LOC107792538 (A0A1S4A133), LOC107793029 (A0A1S4A2I9), LOC107794978 (A0A1S4A8W4), LOC107795472 (A0A1S4AAJ9), LOC107797035 (A0A1S4AFE3), LOC107798422 (A0A1S4AJS0), LOC107803813 (A0A1S4B2L5), LOC107804110 (A0A1S4B3C5), LOC107806213 (A0A1S4BAD2), LOC107807467 (A0A1S4BEJ9), LOC107809358 (A0A1S4BKU1), LOC107812179 (A0A1S4BUY6), LOC107814113 (A0A1S4C1A8), LOC107815113 (A0A1S4C4N7), LOC107815751 (A0A1S4C700), LOC107818580 (A0A1S4CGK6), LOC107818723 (A0A1S4CGZ4), LOC107825475 (A0A1S4D3B2), LOC107830032 (A0A1S4DI91)

Pathway: 3,4',5-trihydroxystilbene biosynthesis (phytoalexin biosynthesis) in Nicotiana tabacum.
